Organism: Caenorhabditis tropicalis. Proteins placed by automatic annotation (unreviewed entries).

Member: UDP-glucose--hexose-1-phosphate uridylyltransferase (EC 2.7.7.12). Genes: A0A1I7TFS5
  alpha-D-galactose 1-phosphate + UDP-alpha-D-glucose = alpha-D-glucose 1-phosphate + UDP-alpha-D-galactose [RHEA:13989]
Member: aldose 1-epimerase (EC 5.1.3.3). Genes: A0A1I7T1L4
  alpha-D-galactose = beta-D-galactose [RHEA:28675]

Pathway: galactose metabolism (carbohydrate metabolism) in Caenorhabditis tropicalis.
